DHX9: predicted functional interactions
Reactome functional interaction network. Organism: Homo sapiens.

- DHX9 has a predicted functional interaction (classifier score) with ABCF1 (0.91), ACTL6A (0.88), ACTN4 (0.93), ADAR (0.90), AGO1 (0.91), AGO2 (0.91), AKAP8L (0.88), ATXN2 (0.91), BRCA1 (0.90), BRD7 (0.88), CDK9 (0.88), CHD3 (0.97), CHD4 (0.96), CLN5 (0.98), CSDE1 (0.93), CTCF (0.92), CUL3 (0.93), DDX1 (0.92), DDX17 (0.97), DDX20 (0.93), DDX21 (0.92), DDX3X (0.93), DHX36 (0.95), DHX8 (0.88), DIDO1 (0.88), EED (0.93), EIF6 (0.88), EPRS1 (0.93), FMR1 (0.91), G3BP2 (0.91), GAPDH (0.93), HDGF (0.88), HNRNPAB (0.89), HNRNPH3 (0.90), HNRNPUL2 (0.90), HSD17B4 (0.88), HSPA1A (0.88), HSPA5 (0.93), IFI16 (0.88), ILF2 (0.89), KDM1A (0.90), KHDRBS1 (0.91), LRPPRC (0.92), LYAR (0.92), MATR3 (0.91), MED1 (0.88), MSH6 (0.92), MVP (0.88), NONO (0.91), NUP107 (0.91), NUP153 (0.90), PA2G4 (0.91), PABPC1 (0.95), PCNA (0.91), POLD1 (0.88), POTEF (0.93), PPP1CB (0.88), PSPC1 (0.88), RALY (0.88), RANBP2 (0.93), RBM14 (0.90), RBM4 (0.89), RFC4 (0.88), RPA1 (0.90), RPA2 (0.88), RPL10 (0.88), RPL6 (0.89), RPS14 (0.88), RPS3 (0.93), RPS9 (0.95), SART3 (0.94), SFPQ (0.89), SMARCA5 (0.89), SMARCC1 (0.88), SMN1 (0.88), SND1 (0.89), SON (0.89), SQSTM1 (0.88), SRA1 (0.91), SRPK1 (0.92), SSB (0.89), SSRP1 (0.95), SUPT16H (0.91), SUZ12 (0.90), SYNCRIP (0.97), TAF15 (0.90), TARDBP (0.93), THRAP3 (0.92), TOP1 (0.92), TOP2A (0.95), TPR (0.94), TRIM28 (0.90), USP14 (0.91), USP7 (0.91), WDR5 (0.90), WRN (0.90), XPO1 (0.93), XRCC5 (0.94), XRCC6 (0.95), YBX3 (0.88), ZC3HAV1 (0.88), ZMYND8 (0.88), ZNF326 (0.89).